Glycosylphosphatidylinositol (GPI)-anchor biosynthesis - Plasmodium chabaudi
KEGG pathway pcb00563
Organism: Plasmodium chabaudi (Eukaryotes > Protists > Alveolates > Apicomplexans)
Projected from a reference pathway through KEGG orthologs, so not all of it need apply to this organism.
Only part of this genome's gene assignments is listed here.
Class: Metabolism > Glycan biosynthesis and metabolism

Cell surface proteins can be attached to the cell membrane via the glycolipid structure called glycosylphosphatidylinositol (GPI) anchor. Hundreds of GPI-anchored proteins have been identified in many eukaryotes ranging from protozoa and fungi to mammals. All protein-linked GPI anchors share a common core structure, characterized by the substructure Man (a1-4) GlcN (a1-6) myo-inositol-1P-lipid. Biosynthesis of GPI anchors proceeds in three stages: (i) preassembly of a GPI precursor in the ER membrane, (ii) attachment of the GPI to the C-terminus of a newly synthesized protein in the lumen of the ER, and (iii) lipid remodeling and/or carbohydrate side-chain modifications in the ER and the Golgi. Defects of GPI anchor biosynthesis gene result in a genetic disorder, paroxysmal nocturnal hemoglobinuria.

Reactions
* 1-Phosphatidyl-D-myo-inositol => (GlcNAc)1 (Ino-P)1. UDP-N-acetyl-D-glucosamine + 1-Phosphatidyl-D-myo-inositol <=> UDP + G00143 (R05916, EC 2.4.1.198). Catalysed by phosphatidylinositol N-acetylglucosaminyltransferase subunit Q: PCHAS_1117600.
* (GlcN)1 (Ino-P)1 => (GlcN)1 (Ino(acyl)-P)1. G00144 + Palmitoyl-CoA <=> G00145 + CoA (R05918, EC 2.3.-.-). Catalysed by glucosaminylphosphatidylinositol acyltransferase: PC000183.03.0 (PCHAS_123070).
* (GlcN)1 (Ino(acyl)-P)1 => (GlcN)1 (Ino(acyl)-P)1 (Man)1. Dolichyl phosphate D-mannose + G00145 <=> Dolichyl phosphate + G00146 (R05919, EC 2.4.1.-). Catalysed by GPI mannosyltransferase 1 subunit M: PCHAS_0611100.
